Folate biosynthesis in Hydrogenophaga PBC

Genome GCF_000263795.2 (Betaproteobacteria); 7 of 9 orthologous groups present.

- FolE, GTP cyclohydrolase I (COG0302; EC 3.5.4.16): Q5W_RS16550 (WP_009520411.1, 242 aa)
- NIF3, GTP cyclohydrolase II (COG0327; EC 3.5.4.16): Q5W_RS02350 (WP_009516488.1, 251 aa)
- FolB, Dihydroneopterin aldolase (COG1539; EC 4.1.2.25): Q5W_RS00480 (WP_009516705.1, 124 aa)
- FolK, 7,8-dihydro-6-hydroxymethylpterin-pyrophosphokinase (COG0801; EC 2.7.6.3): Q5W_RS14425 (WP_138820288.1, 165 aa)
- FolP, Dihydropteroate synthase (COG0294; EC 2.5.1.15): Q5W_RS07825 (WP_009517132.1, 274 aa)
- FolC, Folylpolyglutamate synthase/Dihydrofolate synthase (COG0285; EC 6.3.2.12;EC 6.3.2.17): Q5W_RS03850 (WP_009518000.1, 448 aa)
- FolA, Dihydrofolate reductase (COG0262; EC 1.5.1.3): Q5W_RS06670 (WP_009517718.1, 163 aa), Q5W_RS24305 (WP_009517442.1, 186 aa)
Not found in this genome: FolE2 (COG1469), PhoA (COG1785)
